Ether lipid biosynthesis in Camponotus floridanus

Class: Glycerolipid metabolism. Proteins placed by automatic annotation (unreviewed entries).

Member: alkylglycerone-phosphate synthase (EC 2.5.1.26). Genes: EAG_14704 (E2A938)
  a long chain fatty alcohol + a 1-acylglycerone 3-phosphate = a 1-O-alkylglycerone 3-phosphate + a long-chain fatty acid + H(+) [RHEA:36171]
